Organism: Sutterella parvirubra YIT 11816
Category: Metabolite Pathway / Metabolic
Propagated by homology from SMP0000829

Description
Serine biosynthesis is a major metabolic pathway in E. coli. Its end product, serine, is not only used in protein synthesis, but also as a precursor for the biosynthesis of glycine, cysteine, tryptophan, and phospholipids. In addition, it directly or indirectly serves as a source of one-carbon units for the biosynthesis of various compounds. The biosynthesis of serine starts with 3-phosphoglyceric acid being metabolized by a NAD driven D-3-phosphoglycerate dehydrogenase / α-ketoglutarate reductase resulting in the release of a NADH, a hydrogen ion and a phosphohydroxypyruvic acid. The latter compound then interacts with an L-glutamic acid through a 3-phosphoserine aminotransferase / phosphohydroxythreonine aminotransferase resulting in oxoglutaric acid and DL-D-phosphoserine. The DL-D-phosphoserine can also be imported into the cytoplasm through a phosphonate ABC transporter. The DL-D-phosphoserine is dephosphorylated by interacting with a water molecule through a phosphoserine phosphatase resulting in the release of a phosphate and an L-serine L-serine is then metabolized by being dehydrated through either a L-serine dehydratase 2 or a L-serine dehydratase 1 resulting in the release of a water molecule, a hydrogen ion and a 2-aminoacrylic acid. The latter compound is an isomer of a 2-iminopropanoate which reacts spontaneously with a water molecule and a hydrogen ion resulting in the release of Ammonium and pyruvic acid. Pyruvic acid then interacts with a coenzyme A through a NAD driven pyruvate dehydrogenase complex resulting in the release of a NADH, a carbon dioxide and an acetyl-CoA.

Reactions among these elements
1. 2-Aminoacrylic acid => 2-iminopropanoate
2. 2-iminopropanoate + Water + Hydrogen Ion => Ammonium + Pyruvic acid
3. NAD + Coenzyme A + Pyruvic acid => Acetyl-CoA + Carbon dioxide + NADH
4. DL-O-Phosphoserine + Water => Phosphate + L-Serine; catalysed by phosphoserine phosphatase

Proteins
Transporter; ATP-dependent RNA helicase rhlE; Phosphoserine aminotransferase; 5'-nucleotidase; Phosphoserine phosphatase; Pyruvate dehydrogenase

Genes in the diagram
HMPREF9440_00378, HMPREF9440_00884, HMPREF9440_01706

Compounds and other labels in the diagram
2-Aminoacrylic acid; 2-iminopropanoate; 3-Phosphoglyceric acid; 4Fe-4S; Acetyl-CoA; Adenosine diphosphate; Adenosine triphosphate; Ammonium; Carbon dioxide; Coenzyme A; DL-O-Phosphoserine; Hydrogen Ion; L-Glutamic acid; L-Serine; NAD; NADH; Oxoglutaric acid; Phosphate; Phosphohydroxypyruvic acid; Protein; Putrescine; Pyruvic acid; Water

Pathway: Serine Biosynthesis and Metabolism (SMP0391787, PW401305)